Organism: Delftia acidovorans SPH-1, genome GCF_000018665.1 (Betaproteobacteria); 22 of 26 orthologous groups of one pathway present.

- AlaS, Alanyl-tRNA synthetase (COG0013; EC 6.1.1.7): DACI_RS20340 (WP_012205879.1, 874 aa)
  tRNA(Ala) + L-alanine + ATP = L-alanyl-tRNA(Ala) + AMP + diphosphate
- ArgS, Arginyl-tRNA synthetase (COG0018; EC 6.1.1.19): DACI_RS03415 (WP_012202601.1, 565 aa)
  tRNA(Arg) + L-arginine + ATP = L-arginyl-tRNA(Arg) + AMP + diphosphate
- AspS, Aspartyl-tRNA synthetase (COG0173; EC 6.1.1.12): DACI_RS27590 (WP_012207251.1, 600 aa)
  tRNA(Asp) + L-aspartate + ATP = L-aspartyl-tRNA(Asp) + AMP + diphosphate
- CysS, Cysteinyl-tRNA synthetase (COG0215; EC 6.1.1.16): DACI_RS12535 (WP_012204426.1, 461 aa)
  tRNA(Cys) + L-cysteine + ATP = L-cysteinyl-tRNA(Cys) + AMP + diphosphate
- GatA, Asp-tRNAAsn/Glu-tRNAGln amidotransferase A subunit or related amidase (COG0154; EC 6.3.5.7): DACI_RS00915 (WP_043780257.1, 463 aa), DACI_RS01760 (WP_012202291.1, 498 aa), DACI_RS07245 (WP_012203374.1, 456 aa), DACI_RS10480 (WP_012204016.1, 477 aa), DACI_RS14175 (WP_012204675.1, 495 aa), DACI_RS26830 (WP_012207106.1, 466 aa), DACI_RS27535 (WP_012207240.1, 493 aa)
  L-glutamyl-tRNA(Gln) + L-glutamine + ATP + H2O = L-glutaminyl-tRNA(Gln) + L-glutamate + ADP + phosphate + H(+)
- GatB, Asp-tRNAAsn/Glu-tRNAGln amidotransferase B subunit (COG0064): DACI_RS01755 (WP_012202290.1, 481 aa)
- GatC, Asp-tRNAAsn/Glu-tRNAGln amidotransferase C subunit (COG0721): DACI_RS01765 (WP_012202292.1, 99 aa)
- GlyS, Glycyl-tRNA synthetase beta subunit (COG0751; EC 6.1.1.14): DACI_RS06520 (WP_012203219.1, 704 aa)
  tRNA(Gly) + glycine + ATP = glycyl-tRNA(Gly) + AMP + diphosphate
- GlyQ, Glycyl-tRNA synthetase alpha subunit (COG0752; EC 6.1.1.14): DACI_RS06515 (WP_012203218.1, 312 aa)
  tRNA(Gly) + glycine + ATP = glycyl-tRNA(Gly) + AMP + diphosphate
- HisS, Histidyl-tRNA synthetase (COG0124; EC 6.1.1.21): DACI_RS25370 (WP_212739077.1, 419 aa)
  tRNA(His) + L-histidine + ATP = L-histidyl-tRNA(His) + AMP + diphosphate + H(+)
- IleS, Isoleucyl-tRNA synthetase (COG0060; EC 6.1.1.5): DACI_RS27230 (WP_012207182.1, 951 aa)
  tRNA(Ile) + L-isoleucine + ATP = L-isoleucyl-tRNA(Ile) + AMP + diphosphate
- LeuS, Leucyl-tRNA synthetase (COG0495; EC 6.1.1.4): DACI_RS30375 (WP_012207800.1, 911 aa)
  tRNA(Leu) + L-leucine + ATP = L-leucyl-tRNA(Leu) + AMP + diphosphate
- LysU, Lysyl-tRNA synthetase (class II) (COG1190; EC 6.1.1.6): DACI_RS26525 (WP_012207047.1, 519 aa)
  tRNA(Lys) + L-lysine + ATP = L-lysyl-tRNA(Lys) + AMP + diphosphate
- MetG, Methionyl-tRNA synthetase (COG0143; EC 6.1.1.10): DACI_RS09175 (WP_043781042.1, 688 aa)
  tRNA(Met) + L-methionine + ATP = L-methionyl-tRNA(Met) + AMP + diphosphate
- PheS, Phenylalanyl-tRNA synthetase alpha subunit (COG0016; EC 6.1.1.20): DACI_RS23210 (WP_012206411.1, 350 aa)
  tRNA(Phe) + L-phenylalanine + ATP = L-phenylalanyl-tRNA(Phe) + AMP + diphosphate + H(+)
- PheT, Phenylalanyl-tRNA synthetase beta subunit (COG0072; EC 6.1.1.20): DACI_RS23205 (WP_012206410.1, 815 aa)
  tRNA(Phe) + L-phenylalanine + ATP = L-phenylalanyl-tRNA(Phe) + AMP + diphosphate + H(+)
- ProS, Prolyl-tRNA synthetase (COG0442; EC 6.1.1.15): DACI_RS27730 (WP_012207279.1, 581 aa)
  tRNA(Pro) + L-proline + ATP = L-prolyl-tRNA(Pro) + AMP + diphosphate
- SerS, Seryl-tRNA synthetase (COG0172; EC 6.1.1.11): DACI_RS09500 (WP_012203833.1, 438 aa)
  (1) tRNA(Ser) + L-serine + ATP = L-seryl-tRNA(Ser) + AMP + diphosphate + H(+). (2) tRNA(Sec) + L-serine + ATP = L-seryl-tRNA(Sec) + AMP + diphosphate + H(+)
- TrpS, Tryptophanyl-tRNA synthetase (COG0180; EC 6.1.1.2): DACI_RS27385 (WP_012207213.1, 430 aa)
  tRNA(Trp) + L-tryptophan + ATP = L-tryptophyl-tRNA(Trp) + AMP + diphosphate + H(+)
- TyrS, Tyrosyl-tRNA synthetase (COG0162; EC 6.1.1.1): DACI_RS29850 (WP_012207702.1, 410 aa)
  tRNA(Tyr) + L-tyrosine + ATP = L-tyrosyl-tRNA(Tyr) + AMP + diphosphate + H(+)
- ThrS, Threonyl-tRNA synthetase (COG0441; EC 6.1.1.3): DACI_RS23230 (WP_012206415.1, 643 aa)
  tRNA(Thr) + L-threonine + ATP = L-threonyl-tRNA(Thr) + AMP + diphosphate + H(+)
- ValS, Valyl-tRNA synthetase (COG0525; EC 6.1.1.9): DACI_RS11095 (WP_012204139.1, 970 aa)
  tRNA(Val) + L-valine + ATP = L-valyl-tRNA(Val) + AMP + diphosphate
Not found in this genome: AsnS (COG0017), GRS1 (COG0423), LysS (COG1384), SepRS (COG2024)

Pathway or system: Aminoacyl-tRNA synthetases.
